# Enzyme classification > EC_2 transferases > EC_2.5 transferase transferring alkyl or aryl group, other than methyl group

Organism: Brassica rapa
Source: MapMan bin assignment (PLAZA 5.0)

Genes assigned to this bin (13):
BraA03t12566Z, BraA03t10293Z, BraA07t29126Z, BraA04t15825Z, BraA02t05550Z, BraA07t29127Z, BraA01t04571Z, BraA04t17680Z, BraA09t40773Z, BraA09t36150Z, BraA04t15931Z, BraA05t22986Z, BraA06t26699Z

Identifier: 50.2.5
Parent bin: Enzyme classification > EC_2 transferases
